# Propanoate metabolism - Kaistia sp. 32K
KEGG pathway kai00640
Organism: Kaistia sp. 32K (Prokaryotes > Bacteria > Alphaproteobacteria > Kaistia)
Derived from the reference map by orthology, which does not show that the pathway is active here.
Class: Metabolism > Carbohydrate metabolism

Propanoyl-CoA metabolism, propanoyl-CoA => succinyl-CoA (module M00741, complete in this genome):
Step 1: Propanoyl-CoA => (S)-Methylmalonyl-CoA. ATP + Propanoyl-CoA + HCO3- <=> ADP + Orthophosphate + (S)-Methylmalonyl-CoA (R01859, EC 6.4.1.3). Catalysed by propionyl-CoA carboxylase alpha subunit: K32_27080; propionyl-CoA carboxylase beta subunit: K32_27140.
Step 2: (S)-Methylmalonyl-CoA <=> (R)-Methylmalonyl-CoA. (R)-Methylmalonyl-CoA <=> (S)-Methylmalonyl-CoA (R02765, EC 5.1.99.1). Catalysed by methylmalonyl-CoA/ethylmalonyl-CoA epimerase: K32_23190.
Step 3: (R)-Methylmalonyl-CoA <=> Succinyl-CoA (R00833, EC 5.4.99.2). Catalysed by methylmalonyl-CoA mutase: mutA_1 (K32_02810), mutA_2 (K32_02820).

Further reactions:
* Propenoyl-CoA <=> 3-Hydroxypropionyl-CoA. 3-Hydroxypropionyl-CoA <=> Propenoyl-CoA + H2O (R03045, EC 4.2.1.17). Catalysed by enoyl-CoA hydratase: fadB (K32_46520).
* 3-Oxopropanoate => Acetyl-CoA. 3-Oxopropanoate + CoA + NAD+ <=> Acetyl-CoA + CO2 + NADH + H+ (R00705, EC 1.2.1.18, 1.2.1.27). Catalysed by malonate-semialdehyde dehydrogenase (acetylating) / methylmalonate-semialdehyde dehydrogenase: bauC (K32_02350).
* 3-Oxopropanoate => Acetyl-CoA. 3-Oxopropanoate + CoA + NADP+ <=> Acetyl-CoA + CO2 + NADPH + H+ (R00706, EC 1.2.1.18). Catalysed by malonate-semialdehyde dehydrogenase (acetylating) / methylmalonate-semialdehyde dehydrogenase: bauC.
* (Z)-But-2-ene-1,2,3-tricarboxylate <=> (2S,3R)-3-Hydroxybutane-1,2,3-tricarboxylate. (2S,3R)-3-Hydroxybutane-1,2,3-tricarboxylate <=> (Z)-But-2-ene-1,2,3-tricarboxylate + H2O (R04425, EC 4.2.1.99). Catalysed by aconitate hydratase A / 2-methylisocitrate dehydratase: K32_42920.
* Propanoyl-CoA <=> Propionyladenylate. Propionyladenylate + CoA <=> AMP + Propanoyl-CoA (R00926, EC 6.2.1.1). Catalysed by acetyl-CoA synthetase: acsA (K32_43030).
* Propionyladenylate <=> Propanoate. ATP + Propanoate <=> Diphosphate + Propionyladenylate (R01354, EC 6.2.1.1). Catalysed by acetyl-CoA synthetase: acsA.
* Thiamin diphosphate + 2-Oxobutanoate => 2-(alpha-Hydroxypropyl)thiamine diphosphate. 2-Oxobutanoate + Thiamin diphosphate <=> 2-(alpha-Hydroxypropyl)thiamine diphosphate + CO2 (R10996, EC 1.2.4.4). Catalysed by 2-oxoisovalerate dehydrogenase E1 component: bkdA (K32_05730).
* 2-(alpha-Hydroxypropyl)thiamine diphosphate + Enzyme N6-(lipoyl)lysine <=> Enzyme N6-(S-propyldihydrolipoyl)lysine + Thiamin diphosphate (R10997, EC 1.2.4.4). Catalysed by 2-oxoisovalerate dehydrogenase E1 component: bkdA.
* Enzyme N6-(dihydrolipoyl)lysine => Enzyme N6-(lipoyl)lysine. Enzyme N6-(dihydrolipoyl)lysine + NAD+ <=> Enzyme N6-(lipoyl)lysine + NADH + H+ (R07618, EC 1.8.1.4). Catalysed by dihydrolipoyl dehydrogenase: K32_20710, K32_42610.
* Propenoyl-CoA => Propanoyl-CoA. Propanoyl-CoA + NADP+ <=> Propenoyl-CoA + NADPH + H+ (R00919, EC 1.3.1.-). Catalysed by acrylyl-CoA reductase (NADPH): K32_12490.
* 3-Oxopropanoate <=> beta-Alanine. L-Alanine + 3-Oxopropanoate <=> Pyruvate + beta-Alanine (R00907, EC 2.6.1.18). Catalysed by beta-alanine--pyruvate transaminase: K32_02340.
* Acetyl-CoA => Malonyl-CoA. ATP + Acetyl-CoA + HCO3- <=> ADP + Orthophosphate + Malonyl-CoA (R00742, EC 6.4.1.2). Catalysed by acetyl-CoA carboxylase, biotin carboxylase subunit: K32_17280; acetyl-CoA carboxylase carboxyl transferase subunit alpha: accA (K32_37390); acetyl-CoA carboxylase carboxyl transferase subunit beta: accD (K32_45190); acetyl-CoA carboxylase biotin carboxyl carrier protein: accB (K32_17270).
* (S)-Methylmalonate semialdehyde => Propanoyl-CoA. (S)-Methylmalonate semialdehyde + CoA + NAD+ <=> Propanoyl-CoA + CO2 + NADH + H+ (R00935, EC 1.2.1.27). Catalysed by malonate-semialdehyde dehydrogenase (acetylating) / methylmalonate-semialdehyde dehydrogenase: bauC.
* Succinate <=> Succinyl-CoA. ATP + Succinate + CoA <=> ADP + Orthophosphate + Succinyl-CoA (R00405, EC 6.2.1.5). Catalysed by succinyl-CoA synthetase alpha subunit: sucD (K32_42640); succinyl-CoA synthetase beta subunit: sucC (K32_42650).
* Glycerone phosphate => Methylglyoxal. Glycerone phosphate <=> Methylglyoxal + Orthophosphate (R01016, EC 4.2.3.3). Catalysed by methylglyoxal synthase: mgsA (K32_46290).
* Hydroxyacetone => Propane-1,2-diol. Propane-1,2-diol + NAD+ <=> Hydroxyacetone + NADH + H+ (R10717, EC 1.1.1.6). Catalysed by glycerol dehydrogenase: K32_47410.
* (S)-Lactaldehyde <=> Methylglyoxal. (S)-Lactaldehyde + NAD+ <=> Methylglyoxal + NADH + H+ (R10715, EC 1.1.1.6). Catalysed by glycerol dehydrogenase: K32_47410.

Compounds on the reference map, across all species:
Acetyl-CoA; Succinate; Thiamin diphosphate; Malonyl-CoA; Succinyl-CoA; beta-Alanine; Propanoyl-CoA; 2-Oxobutanoate; Glycerone phosphate; Propanoate; (S)-Lactate; 3-Oxopropanoate; (S)-Lactaldehyde; Propanal; Acrylic acid; Methylglyoxal; Propane-1,2-diol; (S)-Methylmalonyl-CoA; Propynoate; Lactoyl-CoA; Propenoyl-CoA; 3-Hydroxypropanoate; (R)-Methylmalonyl-CoA; Methylmalonate; 2-Methylcitrate; beta-Alanyl-CoA; Propanoyl phosphate; (Z)-But-2-ene-1,2,3-tricarboxylate; (2S,3R)-3-Hydroxybutane-1,2,3-tricarboxylate; Hydroxyacetone; 3-Hydroxypropionyl-CoA; Propane-1-ol; Propionyladenylate; 2-Hydroxybutanoic acid; 3-Oxopropionyl-CoA; (S)-Methylmalonate semialdehyde; Enzyme N6-(lipoyl)lysine; Enzyme N6-(dihydrolipoyl)lysine; 2-(alpha-Hydroxypropyl)thiamine diphosphate; Enzyme N6-(S-propyldihydrolipoyl)lysine; 2-Methyl-trans-aconitate

Modules complete in this genome:
* Propanoyl-CoA metabolism, propanoyl-CoA => succinyl-CoA (M00741)

Related pathways:
* Glycolysis / Gluconeogenesis; Citrate cycle (TCA cycle); Glycine, serine and threonine metabolism; Cysteine and methionine metabolism; Valine, leucine and isoleucine degradation; beta-Alanine metabolism; Pyruvate metabolism; C5-Branched dibasic acid metabolism; Pantothenate and CoA biosynthesis
